beta-Alanine metabolism in Plasmodium falciparum (isolate 3D7)
Subsystem of Path2Models BMID000000140319, a genome-scale metabolic model of Plasmodium falciparum (isolate 3D7). It holds 5 reactions and 4 genes.
The model assigns no subsystems; reactions are grouped by the KEGG pathway of their KEGG reaction, so a group may be only a fragment of its pathway. Arrows are two-way because the pipeline did not curate directions.

1. S-adenosylmethioninamine:spermidine 3-aminopropyltransferase (MNXR4895_i), EC 2.5.1.16, 2.5.1.22
   H(+) + 5'-S-methyl-5'-thioadenosine + spermine(4+) <=> spermidine(3+) + S-adenosylmethioninaminium  (intracellular)
   Genes: PF11_0301

2. 3-Hydroxypropionyl-CoA hydro-lyase (MNXR4458_i), EC 4.2.1.116, 4.2.1.17
   H2O + acryloyl-CoA(4-) <=> 3-hydroxypropanoyl-CoA(4-)  (intracellular)

3. R03158 (MNXR160_i), EC 3.1.2.4
   H(+) + CoA + 3-hydroxypropanoate <=> 3-hydroxypropanoyl-CoA(4-) + H2O  (intracellular)
   Genes: PFL1940w or MetaCyc_PFL1940W_MONOMER

4. L-Alanine:3-oxopropanoate aminotransferase (MNXR738_i), EC 2.6.1.18
   3-oxopropanoate + L-alanine zwitterion <=> beta-alanine zwitterion + pyruvate  (intracellular)
   Genes: MetaCyc_PFF0435W_MONOMER

5. 3-hydroxypropanoate:NAD+ oxidoreductase (MNXR161_i), EC 1.1.1.59
   H(+) + NADH(2-) + 3-oxopropanoate <=> NAD(+) + 3-hydroxypropanoate  (intracellular)